# beta-Lactam resistance - Niabella ginsenosidivorans
KEGG pathway nia01501
Organism: Niabella ginsenosidivorans (Prokaryotes > Bacteria > Bacteroidota > Niabella)
Derived from the reference map by orthology, which does not show that the pathway is active here.
Class: Human Diseases > Drug resistance: antimicrobial

[Interactions and regulation (reference wiring, genes placed by orthology)]
* A8C56_00580 [nagZ] indirectly inhibits A8C56_10355 [blaI]/A8C56_10570 [blaI]/A8C56_15200 [blaI].
* A8C56_10355 [blaI]/A8C56_10570 [blaI]/A8C56_15200 [blaI] represses expression of A8C56_15125 [penP]/A8C56_03780 [penP]/A8C56_08955 [penP].
* A8C56_15125 [penP]/A8C56_03780 [penP]/A8C56_08955 [penP] inhibits beta-Lactam antibiotics.
* beta-Lactam antibiotics inhibits A8C56_02185 [mrcA], A8C56_17345 [mrdA], A8C56_16295 [ftsI] and the complex of A8C56_04515 [acrB] + A8C56_04310 [acrA] group (A8C56_04310 [acrA], A8C56_04520 [acrA], A8C56_07605 [acrA], A8C56_08850 [acrA], A8C56_17965 [acrA], A8C56_15660 [acrA], A8C56_03145 [acrA]) + A8C56_15345 [tolC] group (A8C56_15345 [tolC], A8C56_22355 [tolC], A8C56_11100 [tolC], A8C56_11985 [tolC], A8C56_17635 [tolC], A8C56_17520 [tolC], A8C56_17765 [tolC], A8C56_09220 [tolC], A8C56_03135 [tolC], A8C56_04510 [tolC], A8C56_15670 [oprM], A8C56_07595 [oprM], A8C56_17975 [oprM], A8C56_08860 [oprM], A8C56_04300 [oprM]).
* beta-Lactam antibiotics activates A8C56_15195 [blaR1]/A8C56_10360 [blaR1].
* A8C56_15195 [blaR1]/A8C56_10360 [blaR1] inhibits A8C56_10355 [blaI]/A8C56_10570 [blaI]/A8C56_15200 [blaI].
* A8C56_10800 [bla2] inhibits beta-Lactam antibiotics.

[Genes]
* A8C56_00580: serine hydrolase [K01207; EC 3.2.1.52]
* A8C56_15195: hypothetical protein [K02172]
* A8C56_10360: hypothetical protein [K02172]
* A8C56_10355: transcriptional regulator [K02171]
* A8C56_10570: transcriptional regulator [K02171]
* A8C56_15200: transcriptional regulator [K02171]
* A8C56_15125: serine hydrolase [K17836; EC 3.5.2.6]
* A8C56_03780: hypothetical protein [K17836; EC 3.5.2.6]
* A8C56_08955: serine hydrolase [K17836; EC 3.5.2.6]
* A8C56_04310: hypothetical protein [K03585]
* A8C56_04520: efflux transporter periplasmic adaptor subunit [K03585]
* A8C56_07605: efflux transporter periplasmic adaptor subunit [K03585]
* A8C56_08850: efflux transporter periplasmic adaptor subunit [K03585]
* A8C56_17965: efflux transporter periplasmic adaptor subunit [K03585]
* A8C56_15660: efflux transporter periplasmic adaptor subunit [K03585]
* A8C56_03145: hypothetical protein [K03585]
* A8C56_04515: acriflavin resistance protein [K18138]
* A8C56_15670: hypothetical protein [K18139]
* A8C56_07595: RND transporter [K18139]
* A8C56_17975: hypothetical protein [K18139]
* A8C56_08860: RND transporter [K18139]
* A8C56_04300: hypothetical protein [K18139]
* A8C56_15345: transporter [K12340]
* A8C56_22355: transporter [K12340]
* A8C56_11100: transporter [K12340]
* A8C56_11985: transporter [K12340]
* A8C56_17635: hypothetical protein [K12340]
* A8C56_17520: transporter [K12340]
* A8C56_17765: transporter [K12340]
* A8C56_09220: transporter [K12340]
* A8C56_03135: hypothetical protein [K12340]
* A8C56_04510: transporter [K12340]
* A8C56_02185: peptidoglycan glycosyltransferase [K05366; EC 2.4.99.28, 3.4.16.4]
* A8C56_17345: penicillin-binding protein 2 [K05515; EC 3.4.16.4]
* A8C56_16295: peptidoglycan glycosyltransferase [K03587; EC 3.4.16.4]
* A8C56_10800: subclass B3 metallo-beta-lactamase [K17837; EC 3.5.2.6]

[Modules complete in this genome]
* beta-Lactam resistance, Bla system (M00627)
